One subsystem of EMBL GEMs Cryptosporangium arvum DSM 44712, a genome-scale metabolic model of Cryptosporangium arvum DSM 44712: 4 reactions and 5 genes.
The model file names no subsystems; reactions are grouped by the subsystem or pathway that their identifiers have in BiGG, VMH, KEGG or MetaCyc, so a group may be only a fragment of its pathway.

- H2O + Cellobiose → 2 D-Glucose in the cytosol. Beta-glucosidase (EC 3.2.1.74), encoded by WP_035852731.1 or WP_035865296.1.
- ATP + H2O + Cellobiose → ADP + D-Glucose 6-phosphate + D-Glucose + H+ in the cytosol. Beta-glucoside kinase, encoded by WP_035869971.1.
- H2O + Maltose → 2 D-Glucose in the cytosol. Alpha glucosidase (EC 3.2.1.20), encoded by WP_084701774.1.
- Maltose + Phosphate → D-Glucose + Beta D Glucose 1 phosphate in the cytosol. Maltose phosphorylase (EC 2.4.1.8), encoded by WP_035850870.1.

Subsystem: Starch and sucrose metabolism